Coenzyme metabolism > phylloquinone biosynthesis > 1,4-dihydroxy-2-naphthoyl-CoA thioesterase (MenH/DHNAT)
Brassica napus, MapMan bin assignment (PLAZA 5.0)

Identifier: 7.14.6
Parent bin: Coenzyme metabolism > phylloquinone biosynthesis

Genes assigned to this bin (10):
- A02p35250
- A05p21110
- A06p04530
- A06p38680
- A08p04880
- C02p53970
- C05p35630
- C06p02820
- C07p39580
- C08p05200
